Pyridoxine 5'-phosphate biosynthesis in Methylophilales bacterium HTCC2181

Class: Cofactor biosynthesis. Proteins placed by automatic annotation (unreviewed entries).

Sub-pathway: pyridoxine 5'-phosphate from D-erythrose 4-phosphate
Step 3 of 5: phosphoserine transaminase (EC 2.6.1.52). Genes: serC (MB2181_03740, A0P6J5)
  O-phospho-L-serine + 2-oxoglutarate = 3-phosphooxypyruvate + L-glutamate [RHEA:14329]
  4-(phosphooxy)-L-threonine + 2-oxoglutarate = (R)-3-hydroxy-2-oxo-4-phosphooxybutanoate + L-glutamate [RHEA:16573]
Step 5 of 5: pyridoxine 5'-phosphate synthase (EC 2.6.99.2). Genes: pdxJ (MB2181_03010, A0P649)
  3-amino-2-oxopropyl phosphate + 1-deoxy-D-xylulose 5-phosphate = pyridoxine 5'-phosphate + phosphate + 2 H2O + H(+) [RHEA:15265]
